D-ribose degradation in Paraburkholderia susongensis

Class: Carbohydrate metabolism. Proteins placed by automatic annotation (unreviewed entries).

Sub-pathway: D-ribose 5-phosphate from beta-D-ribopyranose
Step 2 of 2: ribokinase (EC 2.7.1.15). Genes: rbsK (SAMN06265784_10135, A0A1X7HVE6), rbsK (SAMN06265784_113119, A0A1X7M202)
  D-ribose + ATP = D-ribose 5-phosphate + ADP + H(+) [RHEA:13697]
